# Sulfur relay system - Moritella marina
KEGG pathway mmaa04122
Organism: Moritella marina (Prokaryotes > Bacteria > other Gammaproteobacteria > Moritella)
The steps and any description are KEGG's general ones. This genome's genes are matched to them by orthology.
Only part of this genome's gene assignments is listed here.
Class: Genetic Information Processing > Folding, sorting and degradation

Interactions and regulation (reference wiring, genes placed by orthology):
* moaD binds moeB/FR932_16535 [moeB].
* moaD activates moaE.
* FR932_14150 [iscS] activates moeB/FR932_16535 [moeB].
* dsrH activates tusC.
* tusD activates tusC.
* FR932_14150 [iscS] activates thiI.

Genes:
* mnmA (FR932_02195): tRNA 2-thiouridine(34) synthase MnmA [K00566; EC 2.8.1.13]
* thiI (FR932_14630): tRNA 4-thiouridine(8) synthase ThiI [K03151; EC 2.8.1.4]
* thiS (FR932_16530): sulfur carrier protein [K03154]
* moaE (FR932_07530): molybdopterin synthase catalytic subunit MoaE [K03635; EC 2.8.1.12]
* moaD (FR932_07535): sulfur-carrier protein [K03636]
* moaC (FR932_07540): cyclic pyranopterin monophosphate synthase MoaC [K03637; EC 4.6.1.17]
* moaB (FR932_07545): molybdenum cofactor biosynthesis protein B [K03638; EC 2.7.7.75]
* moaA (FR932_07585): GTP 3',8-cyclase MoaA [K03639; EC 4.1.99.22]
* FR932_06105: molybdopterin adenylyltransferase [K03831; EC 2.7.7.75]
* FR932_14150: IscS subfamily cysteine desulfurase [K04487; EC 2.8.1.7]
* tusD (FR932_16350): tRNA 2-thiouridine synthesizing protein D [K07235; EC 2.8.1.-]
* tusC (FR932_16345): tRNA 2-thiouridine synthesizing protein C [K07236]
* dsrH (FR932_16340): tRNA 2-thiouridine synthesizing protein B [K07237]
* moeB (FR932_04435): molybdopterin-synthase adenylyltransferase MoeB [K21029; EC 2.7.7.80]
* FR932_16535: HesA/MoeB/ThiF family protein [K21029; EC 2.7.7.80]
